Organism: Lactobacillus hamsteri DSM 5661 = JCM 6256. Proteins placed by automatic annotation (unreviewed entries).

Member: galactokinase (EC 2.7.1.6). Genes: galK (FC39_GL001118, A0A0R1YFQ1)
  alpha-D-galactose + ATP = alpha-D-galactose 1-phosphate + ADP + H(+) [RHEA:13553]
Member: UDP-glucose--hexose-1-phosphate uridylyltransferase (EC 2.7.7.12). Genes: galT (FC39_GL001117, A0A0R1YG88)
  alpha-D-galactose 1-phosphate + UDP-alpha-D-glucose = alpha-D-glucose 1-phosphate + UDP-alpha-D-galactose [RHEA:13989]
Member: UDP-glucose 4-epimerase (EC 5.1.3.2). Genes: FC39_GL001120 (A0A0R1YFN5)
  UDP-alpha-D-glucose = UDP-alpha-D-galactose [RHEA:22168]

Pathway: galactose metabolism (carbohydrate metabolism) in Lactobacillus hamsteri DSM 5661 = JCM 6256.
